EMBL GEMs Oceanospirillum multiglobuliferum ATCC 33336: Cofactor and Prosthetic Group Biosynthesis
Organism: Oceanospirillum multiglobuliferum ATCC 33336
129 reactions and 119 genes.
The model file names no subsystems; reactions are grouped by the subsystem or pathway that their identifiers have in BiGG, VMH, KEGG or MetaCyc, so a group may be only a fragment of its pathway.

1. 4-aminobenzoate synthase (ADCL), EC 4.1.3.38
   4-amino-4-deoxychorismate → 4-Aminobenzoate + H+ + Pyruvate  (cytosol)
   Genes: WP_078745727.1 or WP_078745728.1

2. Dihydropteroate synthase (DHPS2), EC 2.5.1.15
   4-Aminobenzoate + 6-hydroxymethyl-dihydropterin pyrophosphate → Dihydropteroate + Diphosphate  (cytosol)
   Genes: WP_078745906.1

3. Dihydrofolate synthase (DHFS), EC 6.3.2.17
   ATP + Dihydropteroate + L-Glutamate → ADP + 7,8-Dihydrofolate + H+ + Phosphate  (cytosol)
   Genes: WP_078744140.1

4. Dihydrofolate reductase (DHFR), EC 1.5.1.3
   7,8-Dihydrofolate + H+ + NADPH ⇌ NADP+ + 5,6,7,8-Tetrahydrofolate  (cytosol)
   Genes: WP_078746554.1

5. 1-deoxy-D-xylulose 5-phosphate synthase (DXPS), EC 2.2.1.7
   Glyceraldehyde 3-phosphate + H+ + Pyruvate → CO2 + 1-deoxy-D-xylulose 5-phosphate  (cytosol)
   Genes: WP_078744768.1

6. 1-deoxy-D-xylulose reductoisomerase (DXPRIi), EC 1.1.1.267
   1-deoxy-D-xylulose 5-phosphate + H+ + NADPH → 2-C-methyl-D-erythritol 4-phosphate + NADP+  (cytosol)
   Genes: WP_078746137.1

7. 2-C-methyl-D-erythritol 4-phosphate cytidylyltransferase (MEPCT), EC 2.7.7.60
   2-C-methyl-D-erythritol 4-phosphate + CTP + H+ → 4-(cytidine 5'-diphospho)-2-C-methyl-D-erythritol + Diphosphate  (cytosol)
   Genes: WP_078746116.1

8. 4-(cytidine 5'-diphospho)-2-C-methyl-D-erythritol kinase (CDPMEK), EC 2.7.1.148
   4-(cytidine 5'-diphospho)-2-C-methyl-D-erythritol + ATP → 2-phospho-4-(cytidine 5'-diphospho)-2-C-methyl-D-erythritol + ADP + H+  (cytosol)
   Genes: WP_078744050.1

9. 2-C-methyl-D-erythritol 2,4-cyclodiphosphate synthase (MECDPS), EC 4.6.1.12
   2-phospho-4-(cytidine 5'-diphospho)-2-C-methyl-D-erythritol → 2-C-methyl-D-erythritol 2,4-cyclodiphosphate + CMP  (cytosol)
   Genes: WP_078746117.1

10. Pyridoxine 5'-phosphate synthase (PDX5PS)
   1-deoxy-D-xylulose 5-phosphate + NAD+ + O-Phospho-4-hydroxy-L-threonine → CO2 + H+ + 2 H2O + NADH + Pyridoxine 5'-phosphate + Phosphate  (cytosol)
   Genes: WP_078743741.1 and WP_078745312.1

11. Pyridoxine 5'-phosphate oxidase (PDX5POi), EC 1.4.3.5
   O2 + Pyridoxine 5'-phosphate → Hydrogen peroxide + Pyridoxal 5'-phosphate  (cytosol)
   Genes: WP_078744996.1 or WP_078745934.1

12. D-alanine transaminase (ALATA_D2)
   D-Alanine + Pyridoxal 5'-phosphate → Pyridoxamine 5'-phosphate + Pyruvate  (cytosol)
   Genes: WP_078746269.1

13. Hypothetical enyme (HYPOE), EC 3.1.3.74
   H2O + Pyridoxamine 5'-phosphate → Phosphate + Pyridoxamine  (cytosol)

14. Pyridoxamine 5'-phosphate oxidase (PYAM5PO), EC 1.4.3.5
   H2O + O2 + Pyridoxamine 5'-phosphate → Hydrogen peroxide + Ammonium + Pyridoxal 5'-phosphate  (cytosol)
   Genes: WP_078744996.1 or WP_078745934.1

15. Alanine transaminase (ALATA_L2)
   L-Alanine + Pyridoxal 5'-phosphate → Pyridoxamine 5'-phosphate + Pyruvate  (cytosol)
   Genes: WP_078746269.1

16. Thiazole phosphate synthesis (THZPSN)
   ATP + L-Cysteine + 1-deoxy-D-xylulose 5-phosphate + L-Tyrosine → 4-Methyl-5-(2-phosphoethyl)-thiazole + L-Alanine + AMP + CO2 + H+ + H2O + Diphosphate + 4-Hydroxy-benzyl alcohol  (cytosol)
   Genes: WP_078746025.1 or WP_078746262.1

17. Thiamine-phosphate diphosphorylase (TMPPP), EC 2.5.1.3
   2-Methyl-4-amino-5-hydroxymethylpyrimidine diphosphate + 4-Methyl-5-(2-phosphoethyl)-thiazole + H+ → Diphosphate + Thiamin monophosphate  (cytosol)
   Genes: WP_078745879.1

18. Thiamine-phosphate kinase (TMPK), EC 2.7.4.16
   ATP + Thiamin monophosphate → ADP + Thiamine diphosphate  (cytosol)
   Genes: WP_078746262.1

19. Thiamin pyrophosphatase (TDP), EC 3.6.1.15
   H2O + Thiamine diphosphate → H+ + Phosphate + Thiamin monophosphate  (cytosol)
   Genes: WP_078744377.1

20. Thiazole phosphate synthesis (THZPSN3)
   ATP + Dehydroglycine + 1-deoxy-D-xylulose 5-phosphate + H+ + IscS with bound sulfur + NADPH → 4-Methyl-5-(2-phosphoethyl)-thiazole + AMP + CO2 + 2 H2O + IscS sulfur acceptor protein + NADP+ + Diphosphate  (cytosol)

21. ISC Cysteine desulfuration (ICYSDS)
   L-Cysteine + IscS sulfur acceptor protein → L-Alanine + IscS with bound sulfur  (cytosol)
   Genes: WP_078744228.1

22. MoaD sulfuration (nadh, assumed) (MOADSUx)
   IscS with bound sulfur + MoaD Protein with bound AMP + NADH → AMP + IscS sulfur acceptor protein + MoaD Protein with thiocarboxylate + NAD+  (cytosol)

23. Molybdopterin synthase (MPTS)
   Cyclic pyranopterin monophosphate + Cu2+ + 2 MoaD Protein with thiocarboxylate → 5 H+ + 2 MoaD Protein with carboxylate + Molybdopterin  (cytosol)

24. Molybdopterin synthase sulfurylase (MPTSS)
   ATP + H+ + MoaD Protein with carboxylate → MoaD Protein with bound AMP + Diphosphate  (cytosol)
   Genes: WP_078744026.1

25. Molybdopterin adenylyltransferase (MPTAT), EC 2.7.7.75
   ATP + H+ + Molybdopterin → Adenylated molybdopterin + Diphosphate  (cytosol)
   Genes: WP_078745000.1

26. Bis-molybdenum cofactor synthase (BMOCOS)
   Molybdenum cofactor + Adenylated molybdopterin → AMP + Bis-molybdenum cofactor + Cu2+  (cytosol)
   Genes: WP_078745767.1

27. Bis-molybdopterin guanine dinucleotide synthase (single GDP) (BMOGDS1)
   Bis-molybdenum cofactor + GTP + H+ → Bis-molybdopterin mono-guanine dinucleotide + Diphosphate  (cytosol)
   Genes: WP_078744992.1 or WP_078745765.1 or (WP_078745765.1 and WP_078745766.1)

28. Bis-molybdopterin guanine dinucleotide synthase (BMOGDS2)
   Bis-molybdopterin mono-guanine dinucleotide + GTP + H+ → Bis-molybdopterin guanine dinucleotide + Diphosphate  (cytosol)
   Genes: WP_078744992.1 or WP_078745765.1 or (WP_078745765.1 and WP_078745766.1)

29. Molybdenum cofactor synthase (MOCOS)
   2 H+ + Molybdate + Adenylated molybdopterin → AMP + Cu2+ + H2O + Molybdenum cofactor  (cytosol)
   Genes: WP_078745767.1

30. S-adenosylmethione:2-demethylmenaquinone methyltransferase (AMMQT8_2)
   2-Demethylmenaquinone 8 + S-Adenosyl-L-methionine → S-Adenosyl-L-homocysteine + H+ + Menaquinone 8  (cytosol)
   Genes: WP_078745034.1 or WP_078746242.1

31. 4-amino-2-methyl-5-phosphomethylpyrimidine synthetase (AMPMS2)
   5-amino-1-(5-phospho-D-ribosyl)imidazole + H2O + NAD+ → 4-Amino-2-methyl-5-phosphomethylpyrimidine + 2 Formate + 3 H+ + NADH  (cytosol)
   Genes: WP_078746505.1

32. Phosphomethylpyrimidine kinase (PMPK), EC 2.7.4.7
   4-Amino-2-methyl-5-phosphomethylpyrimidine + ATP → 2-Methyl-4-amino-5-hydroxymethylpyrimidine diphosphate + ADP  (cytosol)
   Genes: WP_078745878.1 or WP_078745879.1

33. 2-Methyl-4-amino-5-hydroxymethylpyrimidine diphosphatase (2MAHMP)
   2-Methyl-4-amino-5-hydroxymethylpyrimidine diphosphate + H2O → 4-Amino-2-methyl-5-phosphomethylpyrimidine + H+ + Phosphate  (cytosol)
   Genes: WP_078744377.1

34. Aspartate 1-decarboxylase (ASP1DC), EC 4.1.1.15
   L-Aspartate + H+ → Beta-Alanine + CO2  (cytosol)
   Genes: WP_078745894.1

35. Pantothenate synthase (PANTS), EC 6.3.2.1
   Beta-Alanine + ATP + (R)-Pantoate → AMP + H+ + (R)-Pantothenate + Diphosphate  (cytosol)
   Genes: WP_078745893.1

36. Pantothenate kinase (PNTK), EC 2.7.1.33
   ATP + (R)-Pantothenate → D-4'-Phosphopantothenate + ADP + H+  (cytosol)

37. Phosphopantothenate-cysteine ligase (PPNCL2), EC 6.3.2.5
   D-4'-Phosphopantothenate + CTP + L-Cysteine → N-((R)-4-Phosphopantothenoyl)-L-cysteine + CMP + H+ + Diphosphate  (cytosol)
   Genes: WP_078744787.1

38. Phosphopantothenoylcysteine decarboxylase (PPCDC), EC 4.1.1.36
   N-((R)-4-Phosphopantothenoyl)-L-cysteine + H+ → CO2 + Pantetheine 4'-phosphate  (cytosol)
   Genes: WP_078744787.1

39. Pantetheine-phosphate adenylyltransferase (PTPATi), EC 2.7.7.3
   ATP + H+ + Pantetheine 4'-phosphate → Dephospho-CoA + Diphosphate  (cytosol)
   Genes: WP_078744801.1

40. Dephospho-CoA kinase (DPCOAK), EC 2.7.1.24
   ATP + Dephospho-CoA → ADP + CoA + H+  (cytosol)
   Genes: WP_078743783.1

41. L-aspartate oxidase (ASPO6), EC 1.4.3.16
   L-Aspartate + O2 → H+ + Hydrogen peroxide + Iminoaspartate  (cytosol)
   Genes: WP_078743751.1

42. Quinolinate synthase (QULNS), EC 2.5.1.72
   Dihydroxyacetone phosphate + Iminoaspartate → 2 H2O + Phosphate + Quinolinate  (cytosol)
   Genes: WP_078743974.1

43. Nicotinate-nucleotide diphosphorylase (carboxylating) (NNDPR), EC 2.4.2.19
   2 H+ + 5-Phospho-alpha-D-ribose 1-diphosphate + Quinolinate → CO2 + Nicotinate D-ribonucleotide + Diphosphate  (cytosol)
   Genes: WP_078745380.1

44. Biotin synthase (ala-L producing) (BTS2)
   L-Cysteine + Dethiobiotin → L-Alanine + Biotin + 2 H+  (cytosol)
   Genes: WP_078746386.1

45. Biotin synthase (BTS3r), EC 2.8.1.6
   Dethiobiotin + 2 Sulfur ⇌ Biotin + Hydrogen sulfide  (cytosol)

46. Biotin synthase (BTS4), EC 2.8.1.6
   S-Adenosyl-L-methionine + Dethiobiotin + Sulfur → Biotin + 5'-Deoxyadenosine + H+ + L-Methionine  (cytosol)
   Genes: WP_078746386.1

47. 5'-deoxyadenosine nuclosidase (5DOAN)
   5'-Deoxyadenosine + H2O → 5'-deoxyribose + Adenine  (cytosol)

48. Cobinamide adenyltransferase (CBIAT), EC 2.5.1.17
   ATP + Cobinamide + H+ ⇌ Adenosyl cobinamide + Inorganic triphosphate  (cytosol)
   Genes: WP_078746077.1

49. Cob(I)alamin adenosyltransferase (CBLAT), EC 2.5.1.17
   ATP + Cob(I)alamin + H+ ⇌ Adenosylcobalamin + Inorganic triphosphate  (cytosol)
   Genes: WP_078746077.1

50. Cobinamide adenyltransferase (CBIAT_DELETE)
   ATP + Cobinamide + H2O → Adenosyl cobinamide + Phosphate + Diphosphate  (cytosol)
   Genes: WP_078746077.1

51. Cob(I)alamin adenosyltransferase (CBLAT_DELETE), EC 2.5.1.17
   ATP + Cob(I)alamin + H2O → Adenosylcobalamin + Phosphate + Diphosphate  (cytosol)
   Genes: WP_078746077.1

52. Chorismate pyruvate lyase (CHRPL), EC 4.1.3.40
   Chorismate → 4-Hydroxybenzoate + Pyruvate  (cytosol)
   Genes: WP_078744885.1

53. Hydroxybenzoate octaprenyltransferase (HBZOPT), EC 2.5.1.39
   4-Hydroxybenzoate + All-trans-Octaprenyl diphosphate → 3-Octaprenyl-4-hydroxybenzoate + Diphosphate  (cytosol)
   Genes: WP_078744884.1

54. Octaprenyl-hydroxybenzoate decarboxylase (OPHBDC), EC 4.1.1.98
   3-Octaprenyl-4-hydroxybenzoate + H+ → 2-Octaprenylphenol + CO2  (cytosol)
   Genes: WP_078745396.1

55. 2-Octaprenylphenol hydroxylase (OPHHX)
   2-Octaprenylphenol + 0.5 O2 → 2-Octaprenyl-6-hydroxyphenol  (cytosol)
   Genes: WP_078746271.1

56. Cyclic pyranopterin monophosphate synthase (CPMPS), EC 4.1.99.18
   GTP + H2O → Cyclic pyranopterin monophosphate + Diphosphate  (cytosol)
   Genes: WP_078745768.1 and WP_078746302.1

57. 3,4-Dihydroxy-2-butanone-4-phosphate synthase (DB4PS), EC 4.1.99.12
   D-Ribulose 5-phosphate → 3,4-dihydroxy-2-butanone 4-phosphate + Formate + H+  (cytosol)
   Genes: WP_078746265.1

58. Riboflavin synthase (RBFSa), EC 2.5.1.78
   4-(1-D-Ribitylamino)-5-aminouracil + 3,4-dihydroxy-2-butanone 4-phosphate → 6,7-Dimethyl-8-(1-D-ribityl)lumazine + 2 H2O + Phosphate  (cytosol)
   Genes: WP_078743708.1 or WP_078746264.1

59. Riboflavin synthase (RBFSb), EC 2.5.1.9
   2 6,7-Dimethyl-8-(1-D-ribityl)lumazine → 4-(1-D-Ribitylamino)-5-aminouracil + Riboflavin  (cytosol)
   Genes: WP_078746266.1

60. Riboflavin kinase (RBFK), EC 2.7.1.26
   ATP + Riboflavin → ADP + FMN + H+  (cytosol)
   Genes: WP_078744184.1

61. FMN adenylyltransferase (FMNAT), EC 2.7.7.2
   ATP + FMN + H+ → FAD + Diphosphate  (cytosol)
   Genes: WP_078744184.1

62. FMN reductase (FMNRx), EC 1.5.1.42
   FMN + H+ + NADH → Reduced FMN + NAD+  (cytosol)
   Genes: WP_078743657.1

63. 1-hydroxy-2-methyl-2-(E)-butenyl 4-diphosphate reductase (dmpp) (DMPPS), EC 1.17.1.2
   H+ + 1-hydroxy-2-methyl-2-(E)-butenyl 4-diphosphate + NADH → Dimethylallyl diphosphate + H2O + NAD+  (cytosol)
   Genes: WP_078743767.1

64. Dimethylallyltranstransferase (DMATT), EC 2.5.1.1
   Dimethylallyl diphosphate + Isopentenyl diphosphate → Geranyl diphosphate + Diphosphate  (cytosol)
   Genes: WP_078744767.1

65. Geranyltranstransferase (GRTT), EC 2.5.1.10
   Geranyl diphosphate + Isopentenyl diphosphate → Farnesyl diphosphate + Diphosphate  (cytosol)
   Genes: WP_078744767.1

66. Heme O synthase (HEMEOS), EC 2.5.1.-
   Farnesyl diphosphate + H2O + Protoheme → Heme O + Diphosphate  (cytosol)
   Genes: WP_078744205.1

67. Octaprenyl pyrophosphate synthase (OCTDPS), EC 2.5.1.90
   Farnesyl diphosphate + 5 Isopentenyl diphosphate → All-trans-Octaprenyl diphosphate + 5 Diphosphate  (cytosol)
   Genes: WP_078744176.1

68. 1,4-dihydroxy-2-naphthoate octaprenyltransferase (DHNAOT4), EC 2.5.1.74
   1,4-Dihydroxy-2-naphthoate + H+ + All-trans-Octaprenyl diphosphate → 2-Demethylmenaquinol 8 + CO2 + Diphosphate  (cytosol)
   Genes: WP_078743702.1

69. S-adenosylmethione:2-demthylmenaquinole methyltransferase (menaquinone 8) (AMMQLT8), EC 2.1.1.163
   2-Demethylmenaquinol 8 + S-Adenosyl-L-methionine → S-Adenosyl-L-homocysteine + H+ + Menaquinol 8  (cytosol)
   Genes: WP_078746242.1

70. Undecaprenyl diphosphate synthase (UDCPDPS), EC 2.5.1, 2.5.1.31, 2.5.1.
   Farnesyl diphosphate + 8 Isopentenyl diphosphate → 8 Diphosphate + Undecaprenyl diphosphate  (cytosol)
   Genes: WP_078746099.1

71. Erythrose 4-phosphate dehydrogenase (E4PD), EC 1.2.1.72
   D-Erythrose 4-phosphate + H2O + NAD+ ⇌ 4-Phospho-D-erythronate + 2 H+ + NADH  (cytosol)
   Genes: WP_078744239.1 or WP_078744545.1

72. Erythronate 4-phosphate (4per) dehydrogenase (PERD), EC 1.1.1.290
   4-Phospho-D-erythronate + NAD+ ⇌ H+ + NADH + 2-Oxo-3-hydroxy-4-phosphobutanoate  (cytosol)
   Genes: WP_078743723.1

73. O-Phospho-4-hydroxy-L-threonine:2-oxoglutarate aminotransferase (OHPBAT), EC 2.6.1.52
   L-Glutamate + 2-Oxo-3-hydroxy-4-phosphobutanoate ⇌ 2-Oxoglutarate + O-Phospho-4-hydroxy-L-threonine  (cytosol)
   Genes: WP_078743772.1

74. 4-Hydroxy-L-threonine synthase (4HTHRS), EC 4.2.3.1
   H2O + O-Phospho-4-hydroxy-L-threonine → 4-Hydroxy-L-threonine + Phosphate  (cytosol)
   Genes: WP_078744302.1

75. Gamma-glutamylcysteine synthetase (GLUCYS), EC 6.3.2.2
   ATP + L-Cysteine + L-Glutamate → ADP + Gamma-L-Glutamyl-L-cysteine + H+ + Phosphate  (cytosol)
   Genes: WP_078745832.1

76. Glutathione synthetase (GTHS), EC 6.3.2.3
   ATP + Gamma-L-Glutamyl-L-cysteine + Glycine → ADP + Reduced glutathione + H+ + Phosphate  (cytosol)
   Genes: WP_078746193.1

77. Formaldehyde glutathione ligase (spontaneous) (FALGTHLs), EC 4.4.1.22
   Formaldehyde + Reduced glutathione ⇌ Hydroxymethylglutathione  (cytosol)
   Genes: none (spontaneous)

78. Formaldehyde dehydrogenase (FALDH2), EC 1.1.1, 1.1.1.284
   Hydroxymethylglutathione + NAD+ ⇌ S-Formylglutathione + H+ + NADH  (cytosol)
   Genes: WP_078746179.1

79. S-Formylglutathione hydralase (SFGTHi), EC 3.1.2.12
   S-Formylglutathione + H2O → Formate + Reduced glutathione + H+  (cytosol)
   Genes: WP_078746178.1

80. Glutathione oxidoreductase (GTHOr), EC 1.8.1.7
   Oxidized glutathione + H+ + NADPH ⇌ 2 Reduced glutathione + NADP+  (cytosol)
   Genes: WP_078745231.1

81. GTP cyclohydrolase I (GTPCI), EC 3.5.4.16
   GTP + H2O → 2-Amino-4-hydroxy-6-(erythro-1,2,3-trihydroxypropyl)dihydropteridine triphosphate + Formate + H+  (cytosol)
   Genes: WP_078743869.1

82. Dihydroneopterin triphosphate pyrophosphatase (DNTPPA), EC 3.6.1.67
   2-Amino-4-hydroxy-6-(erythro-1,2,3-trihydroxypropyl)dihydropteridine triphosphate + H2O → Dihydroneopterin monophosphate + H+ + Diphosphate  (cytosol)
   Genes: WP_078743697.1 or WP_078743784.1 or WP_078744001.1 or WP_078746547.1

83. Dihydroneopterin monophosphate dephosphorylase (DNMPPA), EC 3.6.1.-
   Dihydroneopterin monophosphate + H2O → Dihydroneopterin + Phosphate  (cytosol)
   Genes: WP_078743697.1 or WP_078744001.1 or WP_078746547.1

84. Dihydroneopterin aldolase reversible (DHNPA2r), EC 4.1.2.25
   Dihydroneopterin ⇌ 6-hydroxymethyl dihydropterin + Glycolaldehyde  (cytosol)
   Genes: WP_078745360.1

85. 6-hydroxymethyl-dihydropterin pyrophosphokinase (HPPK2), EC 2.7.6.3
   6-hydroxymethyl dihydropterin + ATP → 6-hydroxymethyl-dihydropterin pyrophosphate + AMP + H+  (cytosol)
   Genes: WP_078745891.1

86. GTP cyclohydrolase II (25drapp) (GTPCII2), EC 3.5.4.25
   GTP + 3 H2O → 2,5-Diamino-6-(ribosylamino)-4-(3H)-pyrimidinone 5'-phosphate + Formate + 2 H+ + Diphosphate  (cytosol)
   Genes: WP_078744769.1

87. Diaminohydroxyphosphoribosylaminopryrimidine deaminase (25drapp) (DHPPDA2), EC 3.5.4.26
   2,5-Diamino-6-(ribosylamino)-4-(3H)-pyrimidinone 5'-phosphate + H+ + H2O → 5-Amino-6-(5'-phosphoribosylamino)uracil + Ammonium  (cytosol)
   Genes: WP_078746267.1

88. 5-amino-6-(5-phosphoribosylamino)uracil reductase (APRAUR), EC 1.1.1.193
   5-Amino-6-(5'-phosphoribosylamino)uracil + H+ + NADPH → 5-Amino-6-(5'-phosphoribitylamino)uracil + NADP+  (cytosol)
   Genes: WP_078746267.1

89. Pyrimidine phosphatase (PMDPHT), EC 3.1.3.-
   5-Amino-6-(5'-phosphoribitylamino)uracil + H2O → 4-(1-D-Ribitylamino)-5-aminouracil + Phosphate  (cytosol)

90. GTP diphosphokinase (GTPDPK), EC 2.7.6.5
   ATP + GTP → AMP + Guanosine 3'-diphosphate 5'-triphosphate + H+  (cytosol)
   Genes: WP_078744645.1 or WP_078745341.1

91. Guanosine-5'-triphosphate,3'-diphosphate diphosphatase (GTPDPDP), EC 3.6.1.40
   Guanosine 3'-diphosphate 5'-triphosphate + H2O → H+ + Phosphate + Guanosine 3',5'-bis(diphosphate)  (cytosol)
   Genes: WP_078745399.1

92. Guanosine-3',5'-bis(diphosphate) 3'-diphosphatase (PPGPPDP), EC 3.1.7.2
   H2O + Guanosine 3',5'-bis(diphosphate) → GDP + Diphosphate  (cytosol)
   Genes: WP_078744891.1

93. Hydroxymethylpyrimidine kinase (ATP) (HMPK1), EC 2.7.1.49
   4-Amino-5-hydroxymethyl-2-methylpyrimidine + ATP → 4-Amino-2-methyl-5-phosphomethylpyrimidine + ADP + H+  (cytosol)
   Genes: WP_078744880.1 or WP_078745878.1 or WP_078745879.1

94. 1-hydroxy-2-methyl-2-(E)-butenyl 4-diphosphate reductase (ipdp) (IPDPS), EC 1.17.1.2
   H+ + 1-hydroxy-2-methyl-2-(E)-butenyl 4-diphosphate + NADH → H2O + Isopentenyl diphosphate + NAD+  (cytosol)
   Genes: WP_078743767.1 or WP_078744187.1

95. Lipoyl(octanoyl) transferase (LIPOCT)
   H+ + Octanoyl-ACP (n-C8:0ACP) → Acyl carrier protein + Octanoate (protein bound)  (cytosol)
   Genes: WP_078744744.1

96. Lipoate synthase (LIPOS)
   [4Fe-4S] iron-sulfur cluster + 2 S-Adenosyl-L-methionine + H+ + NAD+ + Octanoate (protein bound) → [2Fe-2S] iron-sulfur cluster + 2 5'-Deoxyadenosine + 2 Fe2+ + Lipoate (protein bound) + 2 L-Methionine + NADH  (cytosol)
   Genes: WP_078744638.1

97. Biotin synthase (BTS5)
   [2Fe-2S] iron-sulfur cluster + S-Adenosyl-L-methionine + Dethiobiotin → [2Fe-1S] desulfurated iron-sulfur cluster + Biotin + 5'-Deoxyadenosine + H+ + L-Methionine  (cytosol)
   Genes: WP_078746386.1

98. SUF [2Fe-2S] regeneration (S2FE2SR)
   [2Fe-1S] desulfurated iron-sulfur cluster + ATP + H2O + SufBCD scaffold complex + SufSE with bound sulfur → ADP + 5 H+ + Phosphate + SufBCD with bound [2Fe-2S] cluster + SufSE sulfur acceptor complex  (cytosol)
   Genes: WP_078744253.1 and WP_078744254.1 and WP_078744365.1 and WP_078744366.1 and WP_078745066.1

99. SUF [2Fe-2S] Synthesis II (S2FE2SS2)
   ATP + FADH2 + 2 Fe2+ + H2O + SufBCD with bound [2Fe-2S] cluster + 2 SufSE with bound sulfur → ADP + FAD + 7 H+ + Phosphate + SufBCD with two bound [2Fe-2S] clusters + 2 SufSE sulfur acceptor complex  (cytosol)

100. SUF [4Fe-4S] Reduction (S4FE4SR)
   FADH2 + 2 H+ + SufBCD with two bound [2Fe-2S] clusters → FAD + SufBCD with bound [4Fe-4S] cluster  (cytosol)
   Genes: WP_078744253.1 and WP_078744365.1 and WP_078744366.1

101. SUF [4Fe-4S] Transfer (S4FE4ST)
   4 H+ + SufBCD with bound [4Fe-4S] cluster → [4Fe-4S] iron-sulfur cluster + SufBCD scaffold complex  (cytosol)

102. SUF Cysteine desulfuration (SCYSDS)
   L-Cysteine + SufSE sulfur acceptor complex → L-Alanine + SufSE with bound sulfur  (cytosol)
   Genes: WP_078744254.1 and WP_078745066.1

103. Ferrochelatase (FCLT), EC 4.99.1.1
   Fe2+ + Protoporphyrin → 2 H+ + Protoheme  (cytosol)
   Genes: WP_078745947.1

104. Sirohydrochlorin ferrochelatase (SHCHF), EC 4.99.1.4
   Fe2+ + Sirohydrochlorin → 3 H+ + Siroheme  (cytosol)
   Genes: WP_078744389.1

105. 3-methyl-2-oxobutanoate hydroxymethyltransferase (MOHMT), EC 2.1.2.11
   3-Methyl-2-oxobutanoate + H2O + 5,10-Methylenetetrahydrofolate → 2-Dehydropantoate + 5,6,7,8-Tetrahydrofolate  (cytosol)
   Genes: WP_078745892.1

106. 2-dehydropantoate 2-reductase (DPR), EC 1.1.1.169
   2-Dehydropantoate + H+ + NADPH → NADP+ + (R)-Pantoate  (cytosol)
   Genes: WP_078744646.1

107. NAD diphosphatase (NADDP), EC 3.6.1.9
   H2O + NAD+ → AMP + 2 H+ + NMN  (cytosol)
   Genes: WP_078743954.1 or WP_078745089.1

108. Nicotinamide-nucleotide adenylyltransferase (NMNAT), EC 2.7.7.18
   ATP + H+ + NMN → NAD+ + Diphosphate  (cytosol)
   Genes: WP_078744630.1

109. NAD kinase (NADK), EC 2.7.1.23
   ATP + NAD+ → ADP + H+ + NADP+  (cytosol)
   Genes: WP_078744056.1

110. NAD nucleosidase (NADN), EC 3.5.1.-
   H2O + NAD+ → ADPribose + H+ + Nicotinamide  (cytosol)

111. Nicotinamidase (NNAM), EC 3.5.1.19
   H2O + Nicotinamide → Nicotinate + Ammonium  (cytosol)
   Genes: WP_078745639.1

112. NAD synthase (nh3) (NADS1), EC 6.3.1.5
   ATP + Deamino-NAD+ + Ammonium → AMP + H+ + NAD+ + Diphosphate  (cytosol)
   Genes: WP_078745508.1 or WP_078746648.1

113. Naphthoate synthase (NPHS), EC 4.1.3.36
   O-Succinylbenzoyl-CoA → CoA + 1,4-Dihydroxy-2-naphthoate  (cytosol)
   Genes: WP_078745117.1

114. Pyridoxal kinase (PYDXK), EC 2.7.1.35
   ATP + Pyridoxal → ADP + H+ + Pyridoxal 5'-phosphate  (cytosol)

115. Ribosylnicotinamide kinase (RNMK), EC 2.7.1.22
   ATP + N Ribosylnicotinamide C11H15N2O5 → ADP + H+ + NMN  (cytosol)
   Genes: WP_078744292.1

116. Thiamine kinase (TMK), EC 2.7.1.89
   ATP + Thiamin → ADP + H+ + Thiamin monophosphate  (cytosol)
   Genes: WP_078745751.1

117. Tyrosine lyase (TYRL), EC 4.1.99.19
   S-Adenosyl-L-methionine + NADPH + L-Tyrosine → P-Cresol + 5'-Deoxyadenosine + Dehydroglycine + H+ + L-Methionine + NADP+  (cytosol)
   Genes: WP_078746609.1

118. Coproporphyrinogen oxidase (O2 required) (CPPPGO), EC 1.3.3.3
   Coproporphyrinogen III + 2 H+ + O2 → 2 CO2 + 2 H2O + Protoporphyrinogen IX  (cytosol)
   Genes: WP_078744826.1

119. Protoporphyrinogen oxidase (aerobic) (PPPGO), EC 1.3.3.4
   1.5 O2 + Protoporphyrinogen IX → 3 H2O + Protoporphyrin  (cytosol)
   Genes: WP_078744028.1 or WP_078745877.1

120. Oxygen Independent coproporphyrinogen-III oxidase (CPPPGO2), EC 1.3.99.22
   2 S-Adenosyl-L-methionine + Coproporphyrinogen III → 2 CO2 + 2 5'-Deoxyadenosine + 2 L-Methionine + Protoporphyrinogen IX  (cytosol)
   Genes: WP_078743998.1 or WP_078746528.1

121. Glutamate-1-semialdehyde aminotransferase (G1SAT), EC 5.4.3.8
   L-Glutamate 1-semialdehyde ⇌ 5-Amino-4-oxopentanoate  (cytosol)
   Genes: WP_078745880.1

122. Porphobilinogen synthase (PPBNGS), EC 4.2.1.24
   2 5-Amino-4-oxopentanoate → H+ + 2 H2O + Porphobilinogen  (cytosol)
   Genes: WP_078746270.1

123. Hydroxymethylbilane synthase (HMBS), EC 4.3.1.8
   H2O + 4 Porphobilinogen → Hydroxymethylbilane + 4 Ammonium  (cytosol)
   Genes: WP_078744897.1

124. Uroporphyrinogen-III synthase (UPP3S), EC 4.2.1.75
   Hydroxymethylbilane → H2O + Uroporphyrinogen III  (cytosol)
   Genes: WP_078744809.1

125. Uroporphyrinogen methyltransferase (UPP3MT), EC 2.1.1.107
   2 S-Adenosyl-L-methionine + Uroporphyrinogen III → 2 S-Adenosyl-L-homocysteine + Dihydrosirohydrochlorin + H+  (cytosol)
   Genes: WP_078744389.1 or WP_078744808.1

126. Sirohydrochlorin dehydrogenase (NAD) (SHCHD2), EC 1.3.1.76
   Dihydrosirohydrochlorin + NAD+ → H+ + NADH + Sirohydrochlorin  (cytosol)
   Genes: WP_078744389.1

127. Uroporphyrinogen decarboxylase (uroporphyrinogen III) (UPPDC1), EC 4.1.1.37
   4 H+ + Uroporphyrinogen III → 4 CO2 + Coproporphyrinogen III  (cytosol)
   Genes: WP_078744770.1

128. Glutamyl-tRNA reductase (GLUTRR), EC 1.2.1.70
   L-Glutamyl-tRNA(Glu) + H+ + NADPH → L-Glutamate 1-semialdehyde + NADP+ + TRNA (Glu)  (cytosol)
   Genes: WP_078744030.1

129. Glutamyl-tRNA synthetase (GLUTRS), EC 6.1.1.24
   ATP + L-Glutamate + TRNA (Glu) → AMP + L-Glutamyl-tRNA(Glu) + Diphosphate  (cytosol)
   Genes: WP_078743695.1 or WP_078745886.1

Genes: WP_078744377.1, WP_078744302.1, WP_078745727.1, WP_078745728.1, WP_078746269.1, WP_078746242.1, WP_078745034.1, WP_078746505.1, WP_078746267.1, WP_078745894.1, WP_078743751.1, WP_078745767.1, WP_078744992.1, WP_078745765.1, WP_078745766.1, WP_078746386.1, WP_078746077.1, WP_078744050.1, WP_078744885.1, WP_078745768.1, WP_078746302.1, WP_078744826.1, WP_078743998.1, WP_078746528.1, WP_078746265.1, WP_078746554.1, WP_078744140.1, WP_078743702.1, WP_078745360.1, WP_078745906.1, WP_078744767.1, WP_078743767.1, WP_078743697.1, WP_078744001.1, WP_078746547.1, WP_078743784.1, WP_078743783.1, WP_078744646.1, WP_078746137.1, WP_078744768.1, WP_078744239.1, WP_078744545.1, WP_078746179.1, WP_078745947.1, WP_078744184.1, WP_078743657.1, WP_078745880.1, WP_078745832.1, WP_078744030.1, WP_078743695.1, WP_078745886.1, WP_078745231.1, WP_078746193.1, WP_078743869.1, WP_078744769.1, WP_078745399.1, WP_078744645.1, WP_078745341.1, WP_078744884.1, WP_078744205.1, WP_078744897.1, WP_078744880.1, WP_078745878.1, WP_078745879.1, WP_078745891.1, WP_078744228.1, WP_078744187.1, WP_078744744.1, WP_078744638.1, WP_078746117.1, WP_078746116.1, WP_078745892.1, WP_078745000.1, WP_078744026.1, WP_078743954.1, WP_078745089.1, WP_078744056.1, WP_078745508.1, WP_078746648.1, WP_078744630.1, WP_078745639.1, WP_078745380.1, WP_078745117.1, WP_078744176.1, WP_078743772.1, WP_078745396.1, WP_078746271.1, WP_078745893.1, WP_078744996.1, WP_078745934.1, WP_078743741.1, WP_078745312.1, WP_078743723.1, WP_078746270.1, WP_078744787.1, WP_078744891.1, WP_078744028.1, WP_078745877.1, WP_078744801.1, WP_078743974.1, WP_078743708.1, WP_078746264.1, WP_078746266.1, WP_078744292.1, WP_078744253.1, WP_078744254.1, WP_078744365.1, WP_078744366.1, WP_078745066.1, WP_078746178.1, WP_078744389.1, WP_078746025.1, WP_078746262.1, WP_078745751.1, WP_078746609.1, WP_078746099.1, WP_078744808.1, WP_078744809.1, WP_078744770.1